3-phenylpropanoate degradation in Acinetobacter tianfuensis

Class: Aromatic compound metabolism. Proteins placed by automatic annotation (unreviewed entries).

Member: 3-carboxyethylcatechol 2,3-dioxygenase (EC 1.13.11.16). Genes: D7V32_13685 (A0A3A8EFY1)
  (2E)-3-(2,3-dihydroxyphenyl)prop-2-enoate + O2 = (2Z,4E,7E)-2-hydroxy-6-oxonona-2,4,7-trienedioate + H(+) [RHEA:25054]
  3-(2,3-dihydroxyphenyl)propanoate + O2 = (2Z,4E)-2-hydroxy-6-oxonona-2,4-dienedioate + H(+) [RHEA:23840]
